Galactose metabolism in Flavobacterium alvei

Class: Carbohydrate metabolism. Proteins placed by automatic annotation (unreviewed entries).

Member: UDP-glucose--hexose-1-phosphate uridylyltransferase (EC 2.7.7.12). Genes: C3L50_13460 (A0A2S5A6W7)
  alpha-D-galactose 1-phosphate + UDP-alpha-D-glucose = alpha-D-glucose 1-phosphate + UDP-alpha-D-galactose [RHEA:13989]
Member: UDP-glucose 4-epimerase (EC 5.1.3.2). Genes: galE (C3L50_03005, A0A2S5AFY7)
  UDP-alpha-D-glucose = UDP-alpha-D-galactose [RHEA:22168]
